Organism: Roseivivax halodurans JCM 10272. Proteins placed by automatic annotation (unreviewed entries).

Sub-pathway: isocitrate from oxaloacetate
Step 1 of 2: citrate synthase (unknown stereospecificity) (EC 2.3.3.16); citrate (Si)-synthase (EC 2.3.3.1). Genes: gltA (OCH239_14095, X7EK76)
  oxaloacetate + acetyl-CoA + H2O = citrate + CoA + H(+) [RHEA:16845]
Step 2 of 2: aconitate hydratase (EC 4.2.1.3); 2-methylisocitrate dehydratase (EC 4.2.1.99). Genes: OCH239_22100 (X7EHS2)
  citrate = D-threo-isocitrate [RHEA:10336]
  (2S,3R)-3-hydroxybutane-1,2,3-tricarboxylate = 2-methyl-cis-aconitate + H2O [RHEA:17941]

Sub-pathway: succinate from succinyl-CoA (ligase route)
Step 1 of 1: succinate--CoA ligase (ADP-forming) (EC 6.2.1.5); succinate--CoA ligase (GDP-forming) (EC 6.2.1.4). Genes: sucD (OCH239_04020, X7EEE1), sucD (OCH239_17685, X7EG94)
  succinate + ATP + CoA = succinyl-CoA + ADP + phosphate [RHEA:17661]
  GTP + succinate + CoA = succinyl-CoA + GDP + phosphate [RHEA:22120]
Step 1 of 1: succinate--CoA ligase (ADP-forming) (EC 6.2.1.5); succinate--CoA ligase (GDP-forming) (EC 6.2.1.4); malate--CoA ligase (EC 6.2.1.9). Genes: sucC (OCH239_04015, X7EDS8), sucC (OCH239_17675, X7EGQ7)
  succinate + ATP + CoA = succinyl-CoA + ADP + phosphate [RHEA:17661]
  GTP + succinate + CoA = succinyl-CoA + GDP + phosphate [RHEA:22120]
  (S)-malate + ATP + CoA = (S)-malyl-CoA + ADP + phosphate [RHEA:26193]

Sub-pathway: fumarate from succinate (eukaryal route)
Step 1 of 1: succinate dehydrogenase (EC 1.3.5.1). Genes: OCH239_17625 (X7EGQ1), sdhB (OCH239_17615, X7EGU4)
  a quinone + succinate = fumarate + a quinol [RHEA:40523]

Sub-pathway: (S)-malate from fumarate
Step 1 of 1: fumarate hydratase (EC 4.2.1.2). Genes: fumC (OCH239_14620, X7EHS9)
  (S)-malate = fumarate + H2O [RHEA:12460]

Not placed at a step:
Other members. Genes: OCH239_10405 (X7EC78), OCH239_17630 (X7EIX8)

Pathway: tricarboxylic acid cycle (carbohydrate metabolism) in Roseivivax halodurans JCM 10272.
